Urea degradation in Haliangium ochraceum DSM 14365

Class: Nitrogen metabolism. Proteins placed by automatic annotation (unreviewed entries).

Sub-pathway: CO(2) and NH(3) from urea (urease route)
Step 1 of 1: urease (EC 3.5.1.5). Genes: ureC (Hoch_1704, D0LX07), ureB (Hoch_1705, D0LX08), ureA (Hoch_1706, D0LX09)
  urea + 2 H2O + H(+) = hydrogencarbonate + 2 NH4(+) [RHEA:20557]
